A KEGG organism pathway
Organism: Artemia franciscana (Eukaryotes > Animals > other Arthropods > Crustaceans)
The steps and any description are KEGG's general ones. This genome's genes are matched to them by orthology.
Only part of this genome's gene assignments is listed here.

Interactions and regulation (reference wiring, genes placed by orthology):
- 136026887 [BMP2]/136030254 [BMP4] activates tkv group (tkv, 136027922 [ACVR1], 136028458 [ACVR1], 136043489 [ACVR1]).
- tkv group activates Mad by phosphorylation.
- tkv group binds 136035630 [BMPR2] and 136041401 [NEO1].
- 136035542 [RGMA] binds tkv group.
- Mad activates Med.
- 136030138 [GREM] inhibits 136026887 [BMP2]/136030254 [BMP4]/136036149 [BMP7].
- 136026887 [BMP2]/136030254 [BMP4]/136036149 [BMP7] activates 136035630 [BMPR2].
- sog inhibits 136026887 [BMP2]/136030254 [BMP4]/136036149 [BMP7].
- 136030491 [BAMBI] inhibits tkv group.
- The complex of Med + Mad induces expression of 136035004 [EMC].
- rl inhibits Mad.
- 136025360 [TMEM53] inhibits Mad.
- 136030491 [BAMBI] inhibits babo.
- 136035451 [SMAD6] inhibits Mad.
- 136035451 [SMAD6] binds Smurf.
- Smurf inhibits babo.
- Med activates the complex of Dp + 136032749 [E2F4_5] + 136033715 [RBL1].
- The complex of Dp + 136032749 [E2F4_5] + 136033715 [RBL1] represses expression of 136034355 [MYC].
- 136027667 [SKI] binds the complex of HDAC1 + Sin3A.
- The complex of 136027667 [SKI] + HDAC1 + Sin3A inhibits Med.
- 136030491 [BAMBI] inhibits 136027922 [ACVR1]/136028458 [ACVR1]/136043489 [ACVR1].
- mts/Pp2A-29B activates S6k by dephosphorylation.

Genes:
- Cul1 (136038162): cullin 1 [K03347]
- Pp2A-29B (136030467): serine/threonine-protein phosphatase 2A regulatory subunit A [K03456]
- Roc1a (136038535): RING-box protein 1A-like [K03868; EC 2.3.2.32]
- 136038991: RING-box protein 1A-like [K03868; EC 2.3.2.32]
- 136038992: RING-box protein 1A-like [K03868; EC 2.3.2.32]
- 136038993: RING-box protein 1A-like [K03868; EC 2.3.2.32]
- rl (136025994): mitogen-activated protein kinase 1-like [K04371; EC 2.7.11.24]
- 136034355: Myc proto-oncogene protein [K04377]
- mts (136036252): serine\/threonine-protein phosphatase 2A catalytic subunit beta isoform [K04382; EC 3.1.3.16]
- 136031825: CREB-binding protein-like isoform X1 [K04498; EC 2.3.1.48]
- Med (136040849): mothers against decapentaplegic homolog 4 [K04501]
- 136038895: Rho-associated protein kinase 1 [K04514; EC 2.7.11.39]
- sog (136027527): chordin [K04657]
- 136030254: bone morphogenetic protein 4 [K04662]
- 136035630: bone morphogenetic protein receptor type-2-like isoform X1 [K04671; EC 2.7.11.30]
- babo (136033651): TGF-beta receptor type-1-like isoform X1 [K04674; EC 2.7.11.30]
- 136027922: activin receptor type-1-like [K04675; EC 2.7.11.30]
- 136028458: activin receptor type-1-like [K04675; EC 2.7.11.30]
- 136043489: activin receptor type-1-like [K04675; EC 2.7.11.30]
- Mad (136031489): mothers against decapentaplegic homolog 1 [K04676]
- 136035451: mothers against decapentaplegic homolog 6 [K04677]
- Smurf (136025943): E3 ubiquitin-protein ligase SMURF2-like [K04678; EC 2.3.2.26]
- Sara (136034623): MAD, mothers against decapentaplegic interacting protein [K04679]
- 136033715: retinoblastoma-like protein 1 [K04681]
- 136032749: transcription factor E2F4/5 [K04682]
- Dp (136037096): transcription factor Dp-1 [K04683]
- S6k (136036282): ribosomal protein S6 kinase beta-1-like [K04688; EC 2.7.11.1]
- HDAC1 (136033113): histone deacetylase HDAC1-like [K06067; EC 3.5.1.98]
- 136041401: LOW QUALITY PROTEIN: neogenin-like [K06766]
- 136030491: BMP and activin membrane-bound inhibitor [K10162]
- Sin3A (136031333): paired amphipathic helix protein Sin3a [K11644]
- tkv (136036436): bone morphogenetic protein receptor type-1B-like [K13578; EC 2.7.11.30]
- put (136030864): activin receptor type-2A-like [K13596; EC 2.7.11.30]
- 136036149: bone morphogenetic protein 7 [K16621]
- 136035004: DNA-binding protein inhibitor ID, other [K17696]
- 136038112: homeobox protein TGIF2 [K19553]
- 136026887: bone morphogenetic protein 2 [K21283]
- 136035542: repulsive guidance molecule A [K23096]
- 136030138: gremlin [K23318]
- 136038135: thrombospondin type-1 domain-containing protein 4 [K23377]
- 136027667: Ski oncogene [K26503]
- 136025360: transmembrane protein 53 [K28359]

This pathway is TGF-beta signaling pathway - Artemia franciscana.
KEGG pathway afra04350
Class: Environmental Information Processing > Signal transduction
